Pathway: FoxO signaling pathway - Esox lucius (northern pike)
KEGG pathway els04068
Organism: Esox lucius (northern pike) (Eukaryotes > Animals > Fishes > other Teleostei)
Projected from a reference pathway through KEGG orthologs, so not all of it need apply to this organism.
Class: Environmental Information Processing > Signal transduction

The forkhead box O (FOXO) family of transcription factors regulates the expression of genes in cellular physiological events including apoptosis, cell-cycle control, glucose metabolism, oxidative stress resistance, and longevity. A central regulatory mechanism of FOXO proteins is phosphorylation by the serine-threonine kinase Akt/protein kinase B (Akt/PKB), downstream of phosphatidylinositol 3-kinase (PI3K), in response to insulin or several growth factors. Phosphorylation at three conserved residues results in the export of FOXO proteins from the nucleus to the cytoplasm, thereby decreasing expression of FOXO target genes. In contrast, the stress-activated c-Jun N-terminal kinase (JNK) and the energy sensing AMP-activated protein kinase (AMPK), upon oxidative and nutrient stress stimuli phosphorylate and activate FoxOs. Aside from PKB, JNK and AMPK, FOXOs are regulated by multiple players through several post-translational modifications, including phosphorylation, but also acetylation, methylation and ubiquitylation.

[Interactions and regulation (reference wiring, genes placed by orthology)]
tgfb1a group (tgfb1a, tgfb2, tgfb5, tgfb3, 105010856 [TGFB1], 105029941 [TGFB3]) activates tgfbr1b group (tgfbr1b, tgfbr2b, tgfbr2l, 105024259 [TGFBR1], 105012782 [TGFBR2]).
tgfbr1b group activates smad3b/smad3a.
ADP activates stk11/105011530 [STK11].
stk11/105011530 [STK11] activates prkaa1 group (prkaa1, prkaa2, prkab2, prkab1a, prkab1b, prkag1, prkag3b, prkag3a, 105027313 [PRKAG], 105018996 [PRKAG]) and foxo1a group (foxo1a, foxo3b, foxo3a, foxo4, 105007737 [FOXO1], 105029260 [FOXO4], 105006557 [FOXO6]) by phosphorylation.
prkaa1 group activates foxo1a group by phosphorylation.
AMP activates stk11/105011530 [STK11].
smad10b group (smad10b, smad4b, smad4a, smad10a) activates smad3b/smad3a.
mapk8b group (mapk8b, mapk10, mapk8a, 105024911 [JNK], 105025816 [JNK]) activates foxo1a group by phosphorylation.
105010087 [STK4] activates foxo1a group by phosphorylation.
nlk1/nlk2 inhibits foxo1a group by phosphorylation.
igf1 activates igf1rb/igf1ra.
igf1rb/igf1ra activates irs4b group (irs4b, irs2b, si:ch73-335l21.1, si:ch211-284e13.4, 105009026 [IRS2], 105024652 [IRS2]).
irs4b group activates pik3cd group (pik3cd, pik3ca, pik3cb, pik3r3b, pik3r1, pik3r2, 105028918 [PIK3CA_B_D], zgc:158659, 105026229 [PIK3R1_2_3], 105021974 [PIK3R1_2_3], 105025378 [PIK3R1_2_3]).
pik3cd group activates Phosphatidylinositol-3,4,5-trisphosphate.
Phosphatidylinositol-3,4,5-trisphosphate activates pdpk1b.
pdpk1b activates chuk/ikbkb/105010696 [IKBKA], akt2 group (akt2, akt1, akt3a, akt3b, 105017614 [AKT], 105024916 [AKT]) and sgk1 group (sgk1, sgk2b, sgk2a, sgk3, si:ch211-195b13.1) by phosphorylation.
sgk1 group inhibits foxo1a group by phosphorylation.
akt2 group activates chuk/ikbkb/105010696 [IKBKA] by phosphorylation.
akt2 group inhibits foxo1a group by phosphorylation.
chuk/ikbkb/105010696 [IKBKA] inhibits foxo1a group by phosphorylation.
chuk/ikbkb/105010696 [IKBKA] inhibits ptena/ptenb.
ptena/ptenb inhibits Phosphatidylinositol-3,4,5-trisphosphate by dephosphorylation.
105025960 [INS]/105021727 [INS] activates 105005877 [INSR]/105022623 [INSR].
105005877 [INSR]/105022623 [INSR] activates irs4b group.
setd7 inhibits foxo1a group by methylation.
L-Glutamate activates grm1a.
grm1a binds homer2 group (homer2, homer3b, homer1b, homer1, 105024426 [HOMER]) and agap2.
homer2 group indirectly activates pik3cd group.
agap2 indirectly activates pik3cd group.
105012469 [IL6] indirectly activates stat3.
stat3 activates foxo1a group.
il10 indirectly activates stat3.
csnk1e activates foxo1a group by phosphorylation.
mapk14b group (mapk14b, mapk14a, mapk12a, mapk12b, mapk11, mapk13, zgc:171775) activates foxo1a group by phosphorylation.
cdk2 inhibits foxo1a group by phosphorylation.
prmt1/114840431 [PRMT1] activates foxo1a group by methylation.
usp7 inhibits foxo1a group.
foxo1a group induces expression of ccnb1 group (ccnb1, ccnb2, ccnp, ccnb3), ccnd1 group (ccnd1, ccnd2a, ccndx, 105018279 [CCND1], 105020240 [CCND2]), ccng2, cdkn2, cdkn2d, cdkn1a/105029077 [CDKN1A], cdkn1bb/cdkn1ba, rbl2/105023450 [RBL2], plk1 group (plk1, plk2, plk2b, plk3, plk4), gadd45ga group (gadd45ga, gadd45b, gadd45ab, gadd45gb.1, gadd45aa), faslg/si:ch211-158d24.4, bcl2l11, tnfsf10, bcl6ab/bcl6aa, bnip3/zgc:73226, atg12, gabarap group (gabarap, gabarapl2, 105019048 [GABARAP], 105008592 [GABARAP], 105019088 [GABARAP]), cat/105026601 [katE], sod2, atm, pck2/pck1, g6pc1a.1 group (g6pc1a.1, g6pc1a.2, g6pc3, 105007052 [G6PC]), il7r, klf2a/klf2b, s1pr1/s1pr4, rag1/rag2 and fbxo32/fbxo25.
egf activates egfra/105027310 [EGFR].
egfra/105027310 [EGFR] activates grb2a/grb2b.
grb2a/grb2b activates sos2/105026828 [SOS].
sos2/105026828 [SOS] activates hras/kras/zgc:55558.
hras/kras/zgc:55558 activates braf group (braf, raf1b, raf1a, araf).
braf group activates map2k1/map2k2a/map2k2b by phosphorylation.
map2k1/map2k2a/map2k2b activates mapk3/mapk1 by phosphorylation.
mapk3/mapk1 inhibits foxo1a group by phosphorylation.

[Genes]
105010856: transforming growth factor beta-1 proprotein [K13375]
tgfb1a (105027026): transforming growth factor beta-1 proprotein [K13375]
tgfb2 (105007294): transforming growth factor beta-2 proprotein [K13376]
tgfb5 (105026733): transforming growth factor beta-2 proprotein [K13376]
tgfb3 (105015709): transforming growth factor beta-3 proprotein [K13377]
105029941: transforming growth factor beta-3 proprotein isoform X1 [K13377]
tgfbr1b (105019479): TGF-beta receptor type-1 [K04674; EC 2.7.11.30]
105024259: TGF-beta receptor type-1 [K04674; EC 2.7.11.30]
105012782: TGF-beta receptor type-2 [K04388; EC 2.7.11.30]
tgfbr2b (105023521): TGF-beta receptor type-2 [K04388; EC 2.7.11.30]
tgfbr2l (105030836): TGF-beta receptor type-2-like [K04388; EC 2.7.11.30]
smad10b (105031060): mothers against decapentaplegic homolog 4 [K04501]
smad4b (105014576): mothers against decapentaplegic homolog 4 isoform X1 [K04501]
smad4a (105025164): mothers against decapentaplegic homolog 4 isoform X1 [K04501]
smad10a (105012677): mothers against decapentaplegic homolog 4-like isoform X1 [K04501]
smad3b (105005850): mothers against decapentaplegic homolog 3 isoform X1 [K23605]
smad3a (105013596): mothers against decapentaplegic homolog 3 [K23605]
105011530: serine/threonine-protein kinase STK11 isoform X2 [K07298; EC 2.7.11.1]
stk11 (105020679): serine/threonine-protein kinase STK11 [K07298; EC 2.7.11.1]
prkaa1 (105015246): 5'-AMP-activated protein kinase catalytic subunit alpha-1 [K07198; EC 2.7.11.31]
prkaa2 (105011784): 5'-AMP-activated protein kinase catalytic subunit alpha-2 isoform X1 [K07198; EC 2.7.11.31]
prkab2 (105020860): 5'-AMP-activated protein kinase, regulatory beta subunit [K07199]
prkab1a (105014960): 5'-AMP-activated protein kinase, regulatory beta subunit [K07199]
prkab1b (105014211): 5'-AMP-activated protein kinase, regulatory beta subunit [K07199]
105027313: 5'-AMP-activated protein kinase, regulatory gamma subunit [K07200]
105018996: 5'-AMP-activated protein kinase, regulatory gamma subunit [K07200]
prkag1 (105017212): 5'-AMP-activated protein kinase subunit gamma-1 [K07200]
prkag3b (105027970): 5'-AMP-activated protein kinase, regulatory gamma subunit [K07200]
prkag3a (105023716): 5'-AMP-activated protein kinase, regulatory gamma subunit [K07200]
nlk1 (105008258): serine/threonine-protein kinase NLK2 [K04468; EC 2.7.11.24]
nlk2 (105014125): serine/threonine-protein kinase NLK isoform X1 [K04468; EC 2.7.11.24]
skp2 (105025175): S-phase kinase-associated protein 2 [K03875]
mdm2 (105017801): E3 ubiquitin-protein ligase Mdm2 isoform X2 [K06643; EC 2.3.2.27]
setd7 (105029145): histone-lysine N-methyltransferase SETD7 isoform X1 [K11431; EC 2.1.1.364]
crebbpa (105012109): CREB-binding protein-like isoform X1 [K04498; EC 2.3.1.48]
crebbpb (105021653): CREB-binding protein isoform X1 [K04498; EC 2.3.1.48]
ep300b (105025802): histone acetyltransferase p300 [K04498; EC 2.3.1.48]
ep300a (105025106): histone acetyltransferase p300-like [K04498; EC 2.3.1.48]
sirt1 (105028637): NAD-dependent protein deacetylase sirtuin-1 [K11411; EC 2.3.1.286]
usp7 (105013471): ubiquitin carboxyl-terminal hydrolase 7 isoform X1 [K11838; EC 3.4.19.12]
slc2a4 (105020675): solute carrier family 2, facilitated glucose transporter member 4 [K07191]
mapk8b (105006595): mitogen-activated protein kinase 8 isoform X1 [K04440; EC 2.7.11.24]
mapk10 (105031053): mitogen-activated protein kinase 10 isoform X1 [K04440; EC 2.7.11.24]
105024911: mitogen-activated protein kinase 9-like isoform X1 [K04440; EC 2.7.11.24]
105025816: mitogen-activated protein kinase 9 isoform X1 [K04440; EC 2.7.11.24]
mapk8a (105027233): mitogen-activated protein kinase 8 isoform X2 [K04440; EC 2.7.11.24]
105010087: serine/threonine-protein kinase 4 isoform X1 [K04411]
igf1 (105030158): insulin-like growth factor I isoform X1 [K05459]
igf1rb (105016672): insulin-like growth factor 1 receptor [K05087; EC 2.7.10.1]
igf1ra (105023472): insulin-like growth factor 1 receptor [K05087; EC 2.7.10.1]
105025960: insulin [K04526]
105021727: insulin [K04526]
105005877: insulin receptor isoform X1 [K04527; EC 2.7.10.1]
105022623: insulin receptor [K04527; EC 2.7.10.1]
si:ch73-335l21.1 (105020633): insulin receptor substrate 1 [K16172]
si:ch211-284e13.4 (105023953): insulin receptor substrate 1 [K16172]
105009026: insulin receptor substrate 2 [K07187]
irs4b (105030862): insulin receptor substrate 2 [K07187]
irs2b (105016500): insulin receptor substrate 2 [K07187]
105024652: insulin receptor substrate 2 [K07187]
pik3cd (105026926): phosphatidylinositol 4,5-bisphosphate 3-kinase catalytic subunit delta isoform isoform X1 [K00922; EC 2.7.1.153]
pik3ca (105025897): phosphatidylinositol 4,5-bisphosphate 3-kinase catalytic subunit alpha isoform [K00922; EC 2.7.1.153]
105028918: phosphatidylinositol 4,5-bisphosphate 3-kinase catalytic subunit alpha isoform [K00922; EC 2.7.1.153]
zgc:158659 (105009929): phosphatidylinositol 4,5-bisphosphate 3-kinase catalytic subunit alpha isoform-like isoform X1 [K00922; EC 2.7.1.153]
pik3cb (105029118): phosphatidylinositol 4,5-bisphosphate 3-kinase catalytic subunit beta isoform isoform X3 [K00922; EC 2.7.1.153]
pik3r3b (105024545): phosphatidylinositol 3-kinase regulatory subunit gamma isoform X1 [K02649]
105026229: phosphatidylinositol 3-kinase regulatory subunit gamma isoform X1 [K02649]
pik3r1 (105015144): phosphatidylinositol 3-kinase regulatory subunit alpha isoform X1 [K02649]
105021974: phosphatidylinositol 3-kinase regulatory subunit gamma [K02649]
pik3r2 (109614581): phosphatidylinositol 3-kinase regulatory subunit gamma-like isoform X1 [K02649]
105025378: phosphatidylinositol 3-kinase regulatory subunit alpha [K02649]
pdpk1b (105021296): 3-phosphoinositide-dependent protein kinase 1 isoform X1 [K06276; EC 2.7.11.1]
chuk (105006906): inhibitor of nuclear factor kappa-B kinase subunit alpha [K04467; EC 2.7.11.10]
105010696: inhibitor of nuclear factor kappa-B kinase subunit alpha [K04467; EC 2.7.11.10]
ikbkb (105014298): inhibitor of nuclear factor kappa-B kinase subunit beta [K07209; EC 2.7.11.10]
ptena (105010650): phosphatidylinositol 3,4,5-trisphosphate 3-phosphatase and dual-specificity protein phosphatase PTEN isoform X1 [K01110; EC 3.1.3.16, 3.1.3.48, 3.1.3.67]
ptenb (105006284): phosphatidylinositol 3,4,5-trisphosphate 3-phosphatase and dual-specificity protein phosphatase PTEN isoform X2 [K01110; EC 3.1.3.16, 3.1.3.48, 3.1.3.67]
akt2 (105023568): RAC-beta serine/threonine-protein kinase isoform X1 [K04456; EC 2.7.11.1]
105017614: RAC-alpha serine/threonine-protein kinase isoform X1 [K04456; EC 2.7.11.1]
akt1 (105015651): RAC-alpha serine/threonine-protein kinase [K04456; EC 2.7.11.1]
105024916: RAC-beta serine/threonine-protein kinase [K04456; EC 2.7.11.1]
akt3a (105021234): RAC-gamma serine/threonine-protein kinase isoform X1 [K04456; EC 2.7.11.1]
akt3b (105021541): RAC-gamma serine/threonine-protein kinase [K04456; EC 2.7.11.1]
si:ch211-195b13.1 (105012349): serine/threonine-protein kinase Sgk1 [K13302; EC 2.7.11.1]
sgk1 (105018004): serine/threonine-protein kinase Sgk1 isoform X3 [K13302; EC 2.7.11.1]
sgk2b (105018926): serine/threonine-protein kinase Sgk1 [K13302; EC 2.7.11.1]
sgk2a (105026341): serine/threonine-protein kinase Sgk2 [K13303; EC 2.7.11.1]
sgk3 (105019586): serine/threonine-protein kinase Sgk3 isoform X2 [K13304; EC 2.7.11.1]
105007737: forkhead box protein O1 [K07201]
foxo1a (105008116): forkhead box protein O1 [K07201]
foxo3b (105017479): forkhead box protein O3 [K09408]
foxo3a (105015400): forkhead box protein O3-like isoform X2 [K09408]
105029260: forkhead box protein O4 [K12358]
foxo4 (114839107): forkhead box protein O4 [K12358]
105006557: forkhead box protein O3 [K17847]
grm1a (105029905): metabotropic glutamate receptor 1 isoform X2 [K04603]
homer2 (105026509): homer protein homolog 2 isoform X2 [K15010]
homer3b (105026210): homer protein homolog 3 isoform X1 [K15010]
homer1b (105029218): homer protein homolog 1 isoform X3 [K15010]
homer1 (105015177): homer protein homolog 1 [K15010]
105024426: homer protein homolog 3-like isoform X1 [K15010]
agap2 (105013611): arf-GAP with GTPase, ANK repeat and PH domain-containing protein 1 isoform X1 [K17848]
csnk1e (105025774): casein kinase I [K08960; EC 2.7.11.1]
csnk1e (105025098): casein kinase I-like [K08960; EC 2.7.11.1]
105012469: LOW QUALITY PROTEIN: interleukin-6-like [K05405]
il10 (105013217): interleukin-10 [K05443]
stat3 (105013350): signal transducer and activator of transcription 3 isoform X1 [K04692]
egf (105027559): pro-epidermal growth factor isoform X1 [K04357]
105027310: melanoma receptor tyrosine-protein kinase [K04361; EC 2.7.10.1]
egfra (105019998): epidermal growth factor receptor [K04361; EC 2.7.10.1]
grb2a (105012273): growth factor receptor-bound protein 2 isoform X1 [K04364]
grb2b (105013161): growth factor receptor-bound protein 2 [K04364]
sos2 (105025539): son of sevenless homolog 2 [K03099]
105026828: son of sevenless [K03099]
hras (105018344): GTPase HRas [K02833]
kras (105022136): GTPase KRas isoform X1 [K07827]
zgc:55558 (105029053): GTPase HRas-like [K07827]
braf (105006078): serine/threonine-protein kinase B-raf isoform X1 [K04365; EC 2.7.11.1]
raf1b (105013076): RAF proto-oncogene serine/threonine-protein kinase isoform X2 [K04366; EC 2.7.11.1]
raf1a (105029139): RAF proto-oncogene serine/threonine-protein kinase-like isoform X1 [K04366; EC 2.7.11.1]
araf (105014388): serine/threonine-protein kinase A-Raf [K08845; EC 2.7.11.1]
map2k1 (105006978): dual specificity mitogen-activated protein kinase kinase 1 [K04368; EC 2.7.12.2]
map2k2a (105011557): dual specificity mitogen-activated protein kinase kinase 2 [K04369; EC 2.7.12.2]
map2k2b (105020581): dual specificity mitogen-activated protein kinase kinase 2-like [K04369; EC 2.7.12.2]
mapk3 (105012809): mitogen-activated protein kinase 1 [K04371; EC 2.7.11.24]
mapk1 (105006515): mitogen-activated protein kinase 1 [K04371; EC 2.7.11.24]
mapk14b (105007426): mitogen-activated protein kinase 14A isoform X1 [K04441; EC 2.7.11.24]
mapk14a (105023895): mitogen-activated protein kinase 14A isoform X1 [K04441; EC 2.7.11.24]
mapk12a (105018147): mitogen-activated protein kinase 12 isoform X1 [K04441; EC 2.7.11.24]
mapk12b (105020225): mitogen-activated protein kinase 12 [K04441; EC 2.7.11.24]
mapk11 (105020226): mitogen-activated protein kinase 11 [K04441; EC 2.7.11.24]
mapk13 (105013860): mitogen-activated protein kinase 13 [K04441; EC 2.7.11.24]
zgc:171775 (105023872): mitogen-activated protein kinase 12 [K04441; EC 2.7.11.24]
cdk2 (105016957): cyclin-dependent kinase 2 [K02206; EC 2.7.11.22]
prmt1 (105029100): protein arginine N-methyltransferase 1 isoform X1 [K11434; EC 2.1.1.319]
114840431: LOW QUALITY PROTEIN: protein arginine N-methyltransferase 1-like [K11434; EC 2.1.1.319]
foxg1d (105010430): forkhead box protein G1-like [K09385]
foxg1a (105023594): forkhead box protein G1 [K09385]
ccnb1 (105015046): G2/mitotic-specific cyclin-B1 [K05868]
ccnb2 (105016586): G2/mitotic-specific cyclin-B2 [K21770]
ccnp (105023569): cyclin N-terminal domain-containing protein 2 [K21770]
ccnb3 (105029411): G2/mitotic-specific cyclin-B3 [K21771]
ccnd1 (105017289): G1/S-specific cyclin-D1 isoform X1 [K04503]
105018279: G1/S-specific cyclin-D1 [K04503]
ccnd2a (105018224): G1/S-specific cyclin-D2 [K10151]
ccndx (105012998): G1/S-specific cyclin-D2 [K10151]
105020240: G1/S-specific cyclin-D2 [K10151]
ccng2 (105023999): cyclin-G2 [K10146]
cdkn2 (105021059): cyclin-dependent kinase 4 inhibitor B-like [K04685]
cdkn2d (105012138): cyclin-dependent kinase 4 inhibitor D [K06623]
cdkn1a (105017129): cyclin-dependent kinase inhibitor 1 isoform X1 [K06625]
105029077: cyclin-dependent kinase inhibitor 1-like [K06625]
cdkn1bb (105018460): cyclin-dependent kinase inhibitor 1B [K06624]
cdkn1ba (105020266): cyclin-dependent kinase inhibitor 1B [K06624]
105023450: retinoblastoma-like protein 2 isoform X1 [K16332]
rbl2 (105018165): retinoblastoma-like protein 2 isoform X1 [K16332]
plk1 (105029645): serine/threonine-protein kinase PLK1 [K06631; EC 2.7.11.21]
plk2 (105021744): serine/threonine-protein kinase PLK2 [K08861; EC 2.7.11.21]
plk2b (105014278): serine/threonine-protein kinase PLK2 [K08861; EC 2.7.11.21]
plk3 (105022688): serine/threonine-protein kinase PLK3 [K08862; EC 2.7.11.21]
plk4 (105015587): serine/threonine-protein kinase PLK4 [K08863; EC 2.7.11.21]
gadd45ga (105030709): growth arrest and DNA damage-inducible protein GADD45 gamma [K04402]
gadd45b (105011357): growth arrest and DNA damage-inducible protein GADD45 beta [K04402]
gadd45ab (105011762): growth arrest and DNA damage-inducible protein GADD45 alpha-like [K04402]
gadd45gb.1 (105015060): growth arrest and DNA damage-inducible protein GADD45 gamma-like [K04402]
gadd45aa (105024086): growth arrest and DNA damage-inducible protein GADD45 alpha [K04402]
faslg (105011736): tumor necrosis factor ligand superfamily member 6 [K04389]
si:ch211-158d24.4 (105014159): tumor necrosis factor [K04389]
bcl2l11 (105010387): bcl-2-like protein 11 [K16341]
tnfsf10 (105022065): tumor necrosis factor ligand superfamily member 10 [K04721]
bcl6ab (105030368): B-cell lymphoma 6 protein isoform X1 [K15618]
bcl6aa (105029547): B-cell lymphoma 6 protein isoform X2 [K15618]
bnip3 (105009692): BCL2/adenovirus E1B 19 kDa protein-interacting protein 3 [K15464]
zgc:73226 (105027925): BCL2/adenovirus E1B 19 kDa protein-interacting protein 3 isoform X1 [K15464]
atg12 (105019030): ubiquitin-like protein ATG12 [K08336]
gabarap (105020670): gamma-aminobutyric acid receptor-associated protein [K08341]
105019048: gamma-aminobutyric acid receptor-associated protein-like 1 [K08341]
105008592: gamma-aminobutyric acid receptor-associated protein [K08341]
105019088: gamma-aminobutyric acid receptor-associated protein-like 1 [K08341]
gabarapl2 (105029592): gamma-aminobutyric acid receptor-associated protein-like 2 isoform X1 [K08341]
105026601: catalase-like isoform X1 [K03781; EC 1.11.1.6]
cat (105029617): catalase-like [K03781; EC 1.11.1.6]
sod2 (105029015): superoxide dismutase [Mn], mitochondrial [K04564; EC 1.15.1.1]
atm (105021770): serine-protein kinase ATM isoform X1 [K04728; EC 2.7.11.1]
pck2 (105019502): phosphoenolpyruvate carboxykinase [GTP], mitochondrial [K01596; EC 4.1.1.32]
pck1 (105030571): phosphoenolpyruvate carboxykinase, cytosolic [GTP] [K01596; EC 4.1.1.32]
105007052: glucose-6-phosphatase [K01084; EC 3.1.3.9]
g6pc1a.1 (105007579): glucose-6-phosphatase [K01084; EC 3.1.3.9]
g6pc1a.2 (105007595): glucose-6-phosphatase [K01084; EC 3.1.3.9]
g6pc3 (105021182): glucose-6-phosphatase 3 [K01084; EC 3.1.3.9]
il7r (105014762): interleukin-7 receptor subunit alpha isoform X1 [K05072]
klf2a (105011465): Krueppel-like factor 2 [K17845]
klf2b (105022513): Krueppel-like factor 2 isoform X2 [K17845]
s1pr1 (105011380): sphingosine 1-phosphate receptor 1 [K04288]
s1pr4 (105011419): sphingosine 1-phosphate receptor 4 [K04293]
rag1 (105018380): V(D)J recombination-activating protein 1 [K10628; EC 2.3.2.27]
rag2 (105018379): V(D)J recombination-activating protein 2 [K10988]
fbxo32 (105023509): F-box only protein 32 [K10305]
fbxo25 (105030304): F-box only protein 25 isoform X1 [K10305]

[Compounds on the reference map, across all species]
ADP; AMP; L-Glutamate; D-Glucose; Phosphatidylinositol-3,4,5-trisphosphate

[Related pathways]
Glycolysis / Gluconeogenesis; Citrate cycle (TCA cycle); Oxidative phosphorylation; MAPK signaling pathway; Cell cycle; Ubiquitin mediated proteolysis; Autophagy - animal; Apoptosis; TGF-beta signaling pathway; Insulin signaling pathway
